UMP biosynthesis via de novo pathway in Eremothecium sinecaudum

Class: Pyrimidine metabolism. Proteins placed by automatic annotation (unreviewed entries).

Sub-pathway: (S)-dihydroorotate from bicarbonate
Step 2 of 3: aspartate carbamoyltransferase (EC 2.1.3.2); carbamoyl-phosphate synthase (glutamine-hydrolyzing) (EC 6.3.5.5); carbamoyl-phosphate synthase (ammonia) (EC 6.3.4.16); glutaminase (EC 3.5.1.2). Genes: AW171_hschr2937 (A0A120K188)
  carbamoyl phosphate + L-aspartate = N-carbamoyl-L-aspartate + phosphate + H(+) [RHEA:20013]
  hydrogencarbonate + L-glutamine + 2 ATP + H2O = carbamoyl phosphate + L-glutamate + 2 ADP + phosphate + 2 H(+) [RHEA:18633]
  hydrogencarbonate + NH4(+) + 2 ATP = carbamoyl phosphate + 2 ADP + phosphate + 2 H(+) [RHEA:18029]
  L-glutamine + H2O = L-glutamate + NH4(+) [RHEA:15889]

Sub-pathway: orotate from (S)-dihydroorotate (quinone route)
Step 1 of 1: dihydroorotate dehydrogenase (quinone) (EC 1.3.5.2). Genes: AW171_hschr31830 (A0A120K1Z8)
  (S)-dihydroorotate + a quinone = orotate + a quinol [RHEA:30187]

Sub-pathway: UMP from orotate
Step 2 of 2: orotidine-5'-phosphate decarboxylase (EC 4.1.1.23). Genes: AW171_hschr42515 (A0A0X8HSH2)
  orotidine 5'-phosphate + H(+) = UMP + CO2 [RHEA:11596]

Not placed at a step:
Other members. Genes: AW171_hschr74451 (A0A0X8HVZ5), AW171_hschr31767 (A0A109UYI4)
